Organism: Saccharomyces pastorianus. Proteins placed by automatic annotation (unreviewed entries).

Sub-pathway: (R)-pantoate from 3-methyl-2-oxobutanoate
Step 1 of 2: 3-methyl-2-oxobutanoate hydroxymethyltransferase (EC 2.1.2.11). Genes: ECM31_1 (GRS66_000376, A0A6C1DNM3), ECM31_2 (GRS66_006851, A0A6C1E5Y6)
  (6R)-5,10-methylene-5,6,7,8-tetrahydrofolate + 3-methyl-2-oxobutanoate + H2O = 2-dehydropantoate + (6S)-5,6,7,8-tetrahydrofolate [RHEA:11824]

Sub-pathway: (R)-pantothenate from (R)-pantoate and beta-alanine
Step 1 of 1: pantoate--beta-alanine ligase (AMP-forming) (EC 6.3.2.1). Genes: PAN6_1 (GRS66_002398, A0A6C1DU11), PAN6_2 (GRS66_008333, A0A6C1E8T9)
  (R)-pantoate + beta-alanine + ATP = (R)-pantothenate + AMP + diphosphate + H(+) [RHEA:10912]

Pathway: (R)-pantothenate biosynthesis (cofactor biosynthesis) in Saccharomyces pastorianus.
